Pathway: Cyanoamino acid metabolism - Rhodococcus globerulus
KEGG pathway rgo00460
Organism: Rhodococcus globerulus (Prokaryotes > Bacteria > Actinomycetota > Rhodococcus)
Genes are placed on KEGG's reference pathway by orthology. The organism may not use every step.
Class: Metabolism > Metabolism of other amino acids

Reactions:
Formamide => Ammonia. Formamide + H2O <=> Formate + Ammonia (R00524, EC 3.5.1.49). Catalysed by formamidase: KYT97_10765.
Dhurrin => (S)-4-Hydroxymandelonitrile. Dhurrin + H2O <=> (S)-4-Hydroxymandelonitrile + beta-D-Glucose (R10035, EC 3.2.1.21). Catalysed by beta-glucosidase: KYT97_12545, KYT97_26175; beta-glucosidase: KYT97_02055, KYT97_05925, KYT97_24085.
Glycine <=> L-Serine. 5,10-Methylenetetrahydrofolate + Glycine + H2O <=> Tetrahydrofolate + L-Serine (R00945, EC 2.1.2.1). Catalysed by glycine hydroxymethyltransferase: KYT97_28385.
Prunasin => Mandelonitrile. Prunasin + H2O <=> Mandelonitrile + D-Glucose (R02558, EC 3.2.1.21). Catalysed by beta-glucosidase: KYT97_12545, KYT97_26175; beta-glucosidase: KYT97_02055, KYT97_05925, KYT97_24085.
Amygdalin => Prunasin. Prunasin + D-Glucose <=> Amygdalin + H2O (R02985, EC 3.2.1.21). Catalysed by beta-glucosidase: KYT97_12545, KYT97_26175; beta-glucosidase: KYT97_02055, KYT97_05925, KYT97_24085.
Lotaustralin => (2R)-2-Hydroxy-2-methylbutanenitrile. Lotaustralin + H2O <=> (2R)-2-Hydroxy-2-methylbutanenitrile + beta-D-Glucose (R10039, EC 3.2.1.21). Catalysed by beta-glucosidase: KYT97_12545, KYT97_26175; beta-glucosidase: KYT97_02055, KYT97_05925, KYT97_24085.
Linamarin => Acetone cyanohydrin. Linamarin + H2O <=> Acetone cyanohydrin + beta-D-Glucose (R10040, EC 3.2.1.21). Catalysed by beta-glucosidase: KYT97_12545, KYT97_26175; beta-glucosidase: KYT97_02055, KYT97_05925, KYT97_24085.
